# Purine metabolism - Candidatus Nitrosocosmicus franklandianus
KEGG pathway nfn00230
Organism: Candidatus Nitrosocosmicus franklandianus (Prokaryotes > Archaea > Nitrososphaerota > Nitrosocosmicus)
The steps and any description are KEGG's general ones. This genome's genes are matched to them by orthology.
Class: Metabolism > Nucleotide metabolism

## Adenine ribonucleotide biosynthesis, IMP => ADP,ATP (module M00049, complete in this genome)
1. IMP => N6-(1,2-Dicarboxyethyl)-AMP. GTP + IMP + L-Aspartate <=> GDP + Orthophosphate + N6-(1,2-Dicarboxyethyl)-AMP (R01135, EC 6.3.4.4). Catalysed by adenylosuccinate synthase: purA (NFRAN_0762).
2. N6-(1,2-Dicarboxyethyl)-AMP => AMP. N6-(1,2-Dicarboxyethyl)-AMP <=> Fumarate + AMP (R01083, EC 4.3.2.2). Catalysed by adenylosuccinate lyase: purB (NFRAN_1799).
3. AMP <=> ADP. ATP + AMP <=> 2 ADP (R00127, EC 2.7.4.3). Catalysed by adenylate kinase: adkA (NFRAN_2759); adenylate kinase: NFRAN_1812.
4. ADP <=> ATP. ATP + NDP <=> ADP + Nucleoside triphosphate (R00331, EC 2.7.4.6). Catalysed by nucleoside-diphosphate kinase: ndk (NFRAN_1898).

## De novo purine biosynthesis, PRPP + glutamine => IMP (module M00048, partly present)
1. 5-Phospho-alpha-D-ribose 1-diphosphate + L-Glutamine => 5-Phosphoribosylamine. 5-Phosphoribosylamine + Diphosphate + L-Glutamate <=> L-Glutamine + 5-Phospho-alpha-D-ribose 1-diphosphate + H2O (R01072, EC 2.4.2.14). Catalysed by amidophosphoribosyltransferase: purF (NFRAN_1889), purF (NFRAN_0091).
2. 5-Phosphoribosylamine => 5'-Phosphoribosylglycinamide. ATP + 5-Phosphoribosylamine + Glycine <=> ADP + Orthophosphate + 5'-Phosphoribosylglycinamide (R04144, EC 6.3.4.13). Catalysed by phosphoribosylamine---glycine ligase: purD (NFRAN_0411).
3. 5'-Phosphoribosylglycinamide => 5'-Phosphoribosyl-N-formylglycinamide. 10-Formyltetrahydrofolate + 5'-Phosphoribosylglycinamide <=> Tetrahydrofolate + 5'-Phosphoribosyl-N-formylglycinamide (R04325, EC 2.1.2.2). Catalysed by phosphoribosylglycinamide formyltransferase 1: purN (NFRAN_3134).
4. 5'-Phosphoribosyl-N-formylglycinamide => 2-(Formamido)-N1-(5'-phosphoribosyl)acetamidine. ATP + 5'-Phosphoribosyl-N-formylglycinamide + L-Glutamine + H2O <=> ADP + Orthophosphate + 2-(Formamido)-N1-(5'-phosphoribosyl)acetamidine + L-Glutamate (R04463, EC 6.3.5.3). Catalysed by phosphoribosylformylglycinamidine synthase subunit PurS: NFRAN_3141.
5. 2-(Formamido)-N1-(5'-phosphoribosyl)acetamidine => Aminoimidazole ribotide. ATP + 2-(Formamido)-N1-(5'-phosphoribosyl)acetamidine <=> ADP + Orthophosphate + Aminoimidazole ribotide (R04208, EC 6.3.3.1). Catalysed by phosphoribosylformylglycinamidine cyclo-ligase: purM (NFRAN_0131).
6. Aminoimidazole ribotide => 5-Carboxyamino-1-(5-phospho-D-ribosyl)imidazole. ATP + Aminoimidazole ribotide + HCO3- <=> ADP + Orthophosphate + 5-Carboxyamino-1-(5-phospho-D-ribosyl)imidazole (R07404, EC 6.3.4.18). Catalysed by 5-(carboxyamino)imidazole ribonucleotide synthase: purK (NFRAN_0513).
7. 5-Carboxyamino-1-(5-phospho-D-ribosyl)imidazole <=> 1-(5-Phospho-D-ribosyl)-5-amino-4-imidazolecarboxylate (R07405, EC 5.4.99.18). Catalysed by 5-(carboxyamino)imidazole ribonucleotide mutase: purE (NFRAN_0512).
8. 1-(5-Phospho-D-ribosyl)-5-amino-4-imidazolecarboxylate <=> 1-(5'-Phosphoribosyl)-5-amino-4-(N-succinocarboxamide)-imidazole. ATP + 1-(5-Phospho-D-ribosyl)-5-amino-4-imidazolecarboxylate + L-Aspartate <=> ADP + Orthophosphate + 1-(5'-Phosphoribosyl)-5-amino-4-(N-succinocarboxamide)-imidazole (R04591, EC 6.3.2.6). Catalysed by phosphoribosylaminoimidazole-succinocarboxamide synthase: purC (NFRAN_3184).
9. 1-(5'-Phosphoribosyl)-5-amino-4-(N-succinocarboxamide)-imidazole <=> 1-(5'-Phosphoribosyl)-5-amino-4-imidazolecarboxamide. 1-(5'-Phosphoribosyl)-5-amino-4-(N-succinocarboxamide)-imidazole <=> Fumarate + 1-(5'-Phosphoribosyl)-5-amino-4-imidazolecarboxamide (R04559, EC 4.3.2.2). Catalysed by adenylosuccinate lyase: purB.
10. 1-(5'-Phosphoribosyl)-5-amino-4-imidazolecarboxamide => 1-(5'-Phosphoribosyl)-5-formamido-4-imidazolecarboxamide. Formate + ATP + 1-(5'-Phosphoribosyl)-5-amino-4-imidazolecarboxamide <=> ADP + Orthophosphate + 1-(5'-Phosphoribosyl)-5-formamido-4-imidazolecarboxamide (R06975, EC 6.3.4.23). Catalysed by 5-formaminoimidazole-4-carboxamide-1-(beta)-D-ribofuranosyl 5'-monophosphate synthetase: purP (NFRAN_0263), purP (NFRAN_1004).
11. 1-(5'-Phosphoribosyl)-5-formamido-4-imidazolecarboxamide <=> IMP. Reaction R01127. No gene is listed for this step.

## Guanine ribonucleotide biosynthesis, IMP => GDP,GTP (module M00050, partly present)
1. IMP => Xanthosine 5'-phosphate. IMP + NAD+ + H2O <=> Xanthosine 5'-phosphate + NADH + H+ (R01130, EC 1.1.1.205). Catalysed by IMP dehydrogenase: guaB (NFRAN_0763).
2. Xanthosine 5'-phosphate => GMP. ATP + Xanthosine 5'-phosphate + Ammonia <=> AMP + Diphosphate + GMP (R01230, EC 6.3.5.2). Catalysed by GMP synthase (glutamine-hydrolysing): guaA (NFRAN_0748). Alternatively: ATP + Xanthosine 5'-phosphate + L-Glutamine + H2O <=> AMP + Diphosphate + GMP + L-Glutamate (R01231, EC 6.3.5.2). Catalysed by GMP synthase (glutamine-hydrolysing): guaA.
3. GMP <=> GDP. Reaction R00332. No gene is listed for this step.
4. GDP <=> GTP. ATP + GDP <=> ADP + GTP (R00330, EC 2.7.4.6). Catalysed by nucleoside-diphosphate kinase: ndk.

## Deoxyribonucleotide biosynthesis, ADP/GDP/CDP/UDP => dATP/dGTP/dCTP/dUTP (module M00053, partly present)
1. ADP => dADP. dADP + Thioredoxin disulfide + H2O <=> Thioredoxin + ADP (R02017, EC 1.17.4.1). Catalysed by ribonucleoside-diphosphate reductase alpha chain: NFRAN_1857.
2. dADP <=> dATP. ATP + dADP <=> ADP + dATP (R01137, EC 2.7.4.6). Catalysed by nucleoside-diphosphate kinase: ndk.
3. New starting compound: GDP => dGDP. dGDP + Thioredoxin disulfide + H2O <=> GDP + Thioredoxin (R02019, EC 1.17.4.1). Catalysed by ribonucleoside-diphosphate reductase alpha chain: NFRAN_1857.
4. dGDP <=> dGTP. ATP + dGDP <=> ADP + dGTP (R01857, EC 2.7.4.6). Catalysed by nucleoside-diphosphate kinase: ndk.
5. New starting compound: CDP => dCDP. dCDP + Thioredoxin disulfide + H2O <=> Thioredoxin + CDP (R02024, EC 1.17.4.1). Catalysed by ribonucleoside-diphosphate reductase alpha chain: NFRAN_1857.
6. dCDP => dCTP. ATP + dCDP <=> ADP + dCTP (R02326, EC 2.7.4.6). Catalysed by nucleoside-diphosphate kinase: ndk.
7. New starting compound: UDP => dUDP. dUDP + Thioredoxin disulfide + H2O <=> Thioredoxin + UDP (R02018, EC 1.17.4.1). Catalysed by ribonucleoside-diphosphate reductase alpha chain: NFRAN_1857.
8. dUDP => dUTP. ATP + dUDP <=> ADP + dUTP (R02331, EC 2.7.4.6). Catalysed by nucleoside-diphosphate kinase: ndk.

## Further reactions
  D-Ribose 5-phosphate => 5-Phospho-alpha-D-ribose 1-diphosphate. ATP + D-Ribose 5-phosphate <=> AMP + 5-Phospho-alpha-D-ribose 1-diphosphate (R01049, EC 2.7.6.1). Catalysed by ribose-phosphate pyrophosphokinase: prs (NFRAN_1394).
  1-(5'-Phosphoribosyl)-5-amino-4-imidazolecarboxamide <=> 5-Amino-4-imidazolecarboxyamide. 1-(5'-Phosphoribosyl)-5-amino-4-imidazolecarboxamide + Diphosphate <=> 5-Amino-4-imidazolecarboxyamide + 5-Phospho-alpha-D-ribose 1-diphosphate (R04378, EC 2.4.2.7). Catalysed by adenine phosphoribosyltransferase: apt (NFRAN_0729).
  dAMP <=> dADP. ATP + dAMP <=> ADP + dADP (R01547, EC 2.7.4.3). Catalysed by adenylate kinase: adkA; adenylate kinase: NFRAN_1812.
  AMP <=> Adenine. AMP + Diphosphate <=> Adenine + 5-Phospho-alpha-D-ribose 1-diphosphate (R00190, EC 2.4.2.7). Catalysed by adenine phosphoribosyltransferase: apt.
  Urea => HCO3- + Ammonia. Urea + 2 H2O <=> HCO3- + 2 Ammonia (R13420, EC 3.5.1.5). Catalysed by urease subunit alpha: ureC (NFRAN_1489); urease subunit beta: ureB (NFRAN_1490); urease subunit gamma: ureA (NFRAN_1491).
  P1,P4-Bis(5'-adenosyl)tetraphosphate => ATP. P1,P4-Bis(5'-adenosyl)tetraphosphate + H2O <=> ATP + AMP (R00184, EC 3.6.1.17). Catalysed by bis(5'-nucleosidyl)-tetraphosphatase: ndx (NFRAN_2909), mutT (NFRAN_0755).
  ATP => 3',5'-Cyclic AMP. ATP <=> 3',5'-Cyclic AMP + Diphosphate (R00089, EC 4.6.1.1). Catalysed by adenylate cyclase: NFRAN_0063, cyaB (NFRAN_0312), cyaA (NFRAN_0544), cyaB (NFRAN_2190), NFRAN_2366, NFRAN_1056, cyaB (NFRAN_1077), NFRAN_1227, cyaB (NFRAN_0462).
  ATP => dATP. ATP + Formate <=> dATP + CO2 + H2O (R11634, EC 1.1.98.6). Catalysed by ribonucleoside-triphosphate reductase (formate): NFRAN_1856.
  dGTP => dGMP. dGTP + H2O <=> dGMP + Diphosphate (R01855, EC 3.6.1.-). Catalysed by XTP/dITP diphosphohydrolase: NFRAN_2713.
  N6-Succino-2-amino-2'-deoxyadenylate => dZMP. N6-Succino-2-amino-2'-deoxyadenylate <=> dZMP + Fumarate (R12851, EC 4.3.2.2). Catalysed by adenylosuccinate lyase: purB.
  dZDP => dZTP. dZDP + ATP <=> dZTP + ADP (R12853, EC 2.7.4.6). Catalysed by nucleoside-diphosphate kinase: ndk.
  Guanosine 3'-diphosphate 5'-triphosphate <=> Guanosine 3',5'-bis(diphosphate). Guanosine 3'-diphosphate 5'-triphosphate + H2O <=> Guanosine 3',5'-bis(diphosphate) + Orthophosphate (R03409, EC 3.6.1.11, 3.6.1.40). Catalysed by exopolyphosphatase / guanosine-5'-triphosphate,3'-diphosphate pyrophosphatase: gppA (NFRAN_0866).
  Guanosine 3',5'-bis(diphosphate) <=> GDP. Guanosine 3',5'-bis(diphosphate) + H2O <=> GDP + Diphosphate (R00336, EC 3.1.7.2). Catalysed by guanosine-3',5'-bis(diphosphate) 3'-pyrophosphohydrolase: relA (NFRAN_1842).
  GTP => 3',5'-Cyclic GMP. GTP <=> 3',5'-Cyclic GMP + Diphosphate (R00434, EC 4.6.1.1). Catalysed by adenylate cyclase: NFRAN_0063, cyaB, cyaA, NFRAN_2366, NFRAN_1056, NFRAN_1227.
  GTP => P1,P4-Bis(5'-guanosyl) tetraphosphate. P1,P4-Bis(5'-guanosyl) tetraphosphate + H2O <=> GTP + GMP (R01232, EC 3.6.1.17). Catalysed by bis(5'-nucleosidyl)-tetraphosphatase: ndx, mutT.
  GTP => dGTP. GTP + Formate <=> dGTP + CO2 + H2O (R11633, EC 1.1.98.6). Catalysed by ribonucleoside-triphosphate reductase (formate): NFRAN_1856.
  IDP <=> ITP. ATP + IDP <=> ADP + ITP (R00722, EC 2.7.4.6). Catalysed by nucleoside-diphosphate kinase: ndk.
  ITP => IMP. ITP + H2O <=> IMP + Diphosphate (R00720, EC 3.6.1.66). Catalysed by XTP/dITP diphosphohydrolase: NFRAN_2713.
  ADP-ribose => D-Ribose 5-phosphate. ADP-ribose + H2O <=> AMP + D-Ribose 5-phosphate (R01054, EC 3.6.1.13, 3.6.1.-). Catalysed by ADP-ribose diphosphatase: nudF (NFRAN_1005).
  alpha-D-Ribose 1-phosphate <=> D-Ribose 5-phosphate (R01057, EC 5.4.2.2). Catalysed by phosphomannomutase / phosphoglucomutase: glmM (NFRAN_1895).
  P1,P4-Bis(5'-xanthosyl) tetraphosphate => XTP. P1,P4-Bis(5'-xanthosyl) tetraphosphate + H2O <=> XTP + Xanthosine 5'-phosphate (R02805, EC 3.6.1.17). Catalysed by bis(5'-nucleosidyl)-tetraphosphatase: ndx, mutT.
  XTP => Xanthosine 5'-phosphate. XTP + H2O <=> Xanthosine 5'-phosphate + Diphosphate (R02720, EC 3.6.1.66). Catalysed by XTP/dITP diphosphohydrolase: NFRAN_2713.
  dIDP <=> dITP. ATP + dIDP <=> ADP + dITP (R03530, EC 2.7.4.6). Catalysed by nucleoside-diphosphate kinase: ndk.
  dITP => 2'-Deoxyinosine 5'-phosphate. dITP + H2O <=> 2'-Deoxyinosine 5'-phosphate + Diphosphate (R03531, EC 3.6.1.66). Catalysed by XTP/dITP diphosphohydrolase: NFRAN_2713.
  Sulfate => Adenylyl sulfate. ATP + Sulfate <=> Diphosphate + Adenylyl sulfate (R00529, EC 2.7.7.4). Catalysed by sulfate adenylyltransferase: sat (NFRAN_1772).

## Modules complete in this genome
  Adenine ribonucleotide biosynthesis, IMP => ADP,ATP (M00049)
  PRPP biosynthesis, ribose-5P => PRPP (M00005)
